A KEGG organism pathway
Organism: Paraburkholderia terrae (Prokaryotes > Bacteria > Betaproteobacteria > Paraburkholderia)
Projected from a reference pathway through KEGG orthologs, so not all of it need apply to this organism.

[Interactions and regulation (reference wiring, genes placed by orthology)]
- ptsP activates C2L65_01290 [ptsH] by phosphorylation.
- C2L65_01290 [ptsH] activates C2L65_01465 [nagE] and C2L65_01285 [manXa] by phosphorylation.
- C2L65_01285 [manXa] is linked to D-Mannose 6-phosphate (relation type not given).
- C2L65_01465 [nagE] is linked to N-Acetyl-D-glucosamine 6-phosphate (relation type not given).
- ptsP activates ptsP/C2L65_01290 [ptsH] by phosphorylation.
- D-Mannose is linked to C2L65_01285 [manXa] (relation type not given).
- N-Acetyl-D-glucosamine is linked to C2L65_01465 [nagE] (relation type not given).
- Nitrogen is linked to C2L65_30200 [ptsN]/C2L65_22055 [ptsN]/C2L65_01610 [ptsN] (relation type not given).

[Genes]
- ptsP (C2L65_01295): phosphoenolpyruvate--protein phosphotransferase [K08483; EC 2.7.3.9]
- C2L65_01290: HPr family phosphocarrier protein [K02784]
- C2L65_01465: PTS N-acetyl-D-glucosamine transporter [K02804; EC 2.7.1.193]
- C2L65_01285: PTS mannose transporter subunit IIA [K02793; EC 2.7.1.191]
- ptsP (C2L65_01460): phosphoenolpyruvate--protein phosphotransferase [K23993; EC 2.7.3.9, 2.7.1.202]
- C2L65_30200: PTS sugar transporter subunit IIA [K02806; EC 2.7.1.-]
- C2L65_22055: PTS sugar transporter subunit IIA [K02806; EC 2.7.1.-]
- C2L65_01610: PTS sugar transporter subunit IIA [K02806; EC 2.7.1.-]

Name of this pathway: Phosphotransferase system (PTS) - Paraburkholderia terrae
KEGG pathway pter02060
Class: Environmental Information Processing > Membrane transport

The phosphoenolpyruvate (PEP)-dependent phosphotransferase system (PTS) is a major mechanism used by bacteria for uptake of carbohydrates, particularly hexoses, hexitols, and disaccharides, where the source of energy is from PEP. The PTS consists of two general components, enzyme I (EI) and histidine phosphocarrier protein (HPr), and of membrane-bound sugar specific permeases (enzymes II). Each enzyme II (EII) complex consists of one or two hydrophobic integral membrane domains (domains C and D) and two hydrophilic domains (domains A and B). EII complexes may exist as distinct proteins or as a single multidomain protein. The PTS catalyzes the uptake of carbohydrates and their conversion into their respective phosphoesters during transport. There are four successive phosphoryl transfers in the PTS. Initial autophosphorylation of EI, using PEP as a substrate, is followed by transfer of the phosphoryl group from EI to HPr. EIIA catalyzes the self-phosphoryl transfer from HPr after which the phosphoryl group is transferred to histidine or cysteine residues of EIIB. The sugar is transported through the membrane-bound EIIC and is phosphorylated by the appropriate sugar-specific EIIB.
